Organism: Pseudomonas syringae pv. syringae B728a. Proteins placed by automatic annotation (unreviewed entries).

Sub-pathway: acetoacetate and fumarate from L-phenylalanine
Step 1 of 6: phenylalanine 4-monooxygenase (EC 1.14.16.1). Genes: Psyr_3575 (Q4ZQG5)
  (6R)-L-erythro-5,6,7,8-tetrahydrobiopterin + L-phenylalanine + O2 = (4aS,6R)-4a-hydroxy-L-erythro-5,6,7,8-tetrahydrobiopterin + L-tyrosine [RHEA:20273]

Not placed at a step:
Other members. Genes: Psyr_3325 (Q4ZR65)

Pathway: L-phenylalanine degradation (amino-acid degradation) in Pseudomonas syringae pv. syringae B728a.
